EMBL GEMs Mycobacterium kansasii ATCC 12478: Propanoate metabolism
Organism: Mycobacterium kansasii ATCC 12478
3 reactions and 11 genes.
The model file names no subsystems; reactions are grouped by the subsystem or pathway that their identifiers have in BiGG, VMH, KEGG or MetaCyc, so a group may be only a fragment of its pathway.

reaction | equation | compartment | EC | gene rule | PMID
Acetyl-CoA synthase (propionate) | ATP + CoA + Propionate (n-C3:0) -> AMP + Propanoyl-CoA + Diphosphate | cytosol | 6.2.1.17 | acsA or acs or fadD1 | -
Propionyl-CoA carboxylase | ATP + Bicarbonate + Propanoyl-CoA -> ADP + H+ + (S)-Methylmalonyl-CoA + Phosphate | cytosol | 6.4.1.3 | (MKAN_RS03240 and MKAN_RS05390) or (MKAN_RS05395 and MKAN_RS08490) or (MKAN_RS08485 and MKAN_RS20085) or (MKAN_RS08485 and MKAN_RS08490) or (MKAN_RS13500 and MKAN_RS20625) | -
(S)-Methylmalonate semialdehyde:NAD+ oxidoreductase (CoA-propanoylating) | CoA + NAD+ + (S)-Methylmalonate semialdehyde -> CO2 + NADH + Propanoyl-CoA | cytosol | 1.2.1.27 | - | -

Genes: acsA, acs, fadD1, MKAN_RS03240, MKAN_RS05390, MKAN_RS05395, MKAN_RS08490, MKAN_RS08485, MKAN_RS20085, MKAN_RS13500, MKAN_RS20625